Organism: Caenorhabditis elegans (part 3 of 4)

Inferred computationally, by protein orthology, from the curated human pathway; names of forms and residue numbers follow that pathway's proteins.

Steps, following the curated links (steps without a link are placed after those that make their inputs), 10 in all:

Reaction 10: Secretion of collagens
Equation: Collagens and tropocollagens:Serpin H1 [endoplasmic reticulum lumen] → Collagens and tropocollagens [extracellular region] + Homologues of SERPINH1 [endoplasmic reticulum lumen]
Where:
  Collagens and tropocollagens:Serpin H1 = complex of Collagens and tropocollagens, Homologues of SERPINH1
  Collagens and tropocollagens = any of Fibrillar procollagen triple helices, Collagen type VI tetramer, Non-fibrillar collagens
  Fibrillar procollagen triple helices = any of C-linked procollagen type XXIV trimer, C-linked procollagen type XXVII trimer
  C-linked procollagen type XXIV trimer = complex of 3 Alpha-1(XXIV) propeptides
  Alpha-1(XXIV) propeptides = any of Homologues of 3x4Hyp-3Hyp-GalHyl-COL24A1, Homologues of 3x4Hyp-3Hyp-5Hyl-COL24A1, Homologues of 3x4Hyp-3Hyp-GlcGalHyl-COL24A1, Homologues of 3x4Hyp-3Hyp-COL24A1, Homologues of 3x4Hyp-GalHyl-COL24A1, Homologues of 3x4Hyp-5Hyl-COL24A1, Homologues of 3x4Hyp-GlcGalHyl-COL24A1, Homologues of 3x4Hyp-COL24A1, Homologues of GalHyl-COL24A1, Homologues of 5Hyl-COL24A1, Homologues of GlcGalHyl-COL24A1, Homologues of COL24A1
  Homologues of 3x4Hyp-3Hyp-GalHyl-COL24A1 = any of 3x4Hyp-3Hyp-GalHyl-COL24A1 (col-99), let-2 {3 x (2S,4R)-4-hydroxyproline, (2S,3S)-3-hydroxyproline, O5-galactosyl-L-hydroxylysine}, col-115(36-1714) {3 x (2S,4R)-4-hydroxyproline, (2S,3S)-3-hydroxyproline, O5-galactosyl-L-hydroxylysine}
  3x4Hyp-3Hyp-GalHyl-COL24A1 (col-99): with 3 x (2S,4R)-4-hydroxyproline, (2S,3S)-3-hydroxyproline, O5-galactosyl-L-hydroxylysine
  Homologues of 3x4Hyp-3Hyp-5Hyl-COL24A1 = any of 3x4Hyp-3Hyp-5Hyl-COL24A1 (col-99), let-2 {3 x (2S,4R)-4-hydroxyproline, (2S,3S)-3-hydroxyproline, (2S,5R)-5-hydroxylysine}, col-115(36-1714) {3 x (2S,4R)-4-hydroxyproline, (2S,3S)-3-hydroxyproline, (2S,5R)-5-hydroxylysine}
  3x4Hyp-3Hyp-5Hyl-COL24A1 (col-99): with 3 x (2S,4R)-4-hydroxyproline, (2S,3S)-3-hydroxyproline, (2S,5R)-5-hydroxylysine
  Homologues of 3x4Hyp-3Hyp-GlcGalHyl-COL24A1 = any of 3x4Hyp-3Hyp-GlcGalHyl-COL24A1 (col-99), let-2 {3 x (2S,4R)-4-hydroxyproline, (2S,3S)-3-hydroxyproline, O5-glucosylgalactosyl-L-hydroxylysine}, col-115(36-1714) {3 x (2S,4R)-4-hydroxyproline, (2S,3S)-3-hydroxyproline, O5-glucosylgalactosyl-L-hydroxylysine}
  3x4Hyp-3Hyp-GlcGalHyl-COL24A1 (col-99): with 3 x (2S,4R)-4-hydroxyproline, (2S,3S)-3-hydroxyproline, O5-glucosylgalactosyl-L-hydroxylysine
  Homologues of 3x4Hyp-3Hyp-COL24A1 = any of 3x4Hyp-3Hyp-COL24A1 (col-99), let-2 {3 x (2S,4R)-4-hydroxyproline, (2S,3S)-3-hydroxyproline}, col-115(36-1714) {3 x (2S,4R)-4-hydroxyproline, (2S,3S)-3-hydroxyproline}
  3x4Hyp-3Hyp-COL24A1 (col-99): with 3 x (2S,4R)-4-hydroxyproline, (2S,3S)-3-hydroxyproline
  Homologues of 3x4Hyp-GalHyl-COL24A1 = any of 3x4Hyp-GalHyl-COL24A1 (col-99), let-2 {3 x (2S,4R)-4-hydroxyproline, O5-galactosyl-L-hydroxylysine}, col-115(36-1714) {3 x (2S,4R)-4-hydroxyproline, O5-galactosyl-L-hydroxylysine}
  3x4Hyp-GalHyl-COL24A1 (col-99): with 3 x (2S,4R)-4-hydroxyproline, O5-galactosyl-L-hydroxylysine
  Homologues of 3x4Hyp-5Hyl-COL24A1 = any of 3x4Hyp-5Hyl-COL24A1 (col-99), let-2 {3 x (2S,4R)-4-hydroxyproline, (2S,5R)-5-hydroxylysine}, col-115(36-1714) {3 x (2S,4R)-4-hydroxyproline, (2S,5R)-5-hydroxylysine}
  3x4Hyp-5Hyl-COL24A1 (col-99): with 3 x (2S,4R)-4-hydroxyproline, (2S,5R)-5-hydroxylysine
  Homologues of 3x4Hyp-GlcGalHyl-COL24A1 = any of 3x4Hyp-GlcGalHyl-COL24A1 (col-99), let-2 {3 x (2S,4R)-4-hydroxyproline, O5-glucosylgalactosyl-L-hydroxylysine}, col-115(36-1714) {3 x (2S,4R)-4-hydroxyproline, O5-glucosylgalactosyl-L-hydroxylysine}
  3x4Hyp-GlcGalHyl-COL24A1 (col-99): with 3 x (2S,4R)-4-hydroxyproline, O5-glucosylgalactosyl-L-hydroxylysine
  Homologues of 3x4Hyp-COL24A1 = any of 3x4Hyp-COL24A1 (col-99), let-2 {3 x (2S,4R)-4-hydroxyproline}, col-115(36-1714) {3 x (2S,4R)-4-hydroxyproline}
  3x4Hyp-COL24A1 (col-99): with 3 x (2S,4R)-4-hydroxyproline
  Homologues of GalHyl-COL24A1 = any of GalHyl-COL24A1 (col-99), let-2 {O5-galactosyl-L-hydroxylysine}, col-115(36-1714) {O5-galactosyl-L-hydroxylysine}
  GalHyl-COL24A1 (col-99): with O5-galactosyl-L-hydroxylysine
  Homologues of 5Hyl-COL24A1 = any of 5Hyl-COL24A1 (col-99), let-2 {(2S,5R)-5-hydroxylysine}, col-115(36-1714) {(2S,5R)-5-hydroxylysine}
  5Hyl-COL24A1 (col-99): with (2S,5R)-5-hydroxylysine
  Homologues of GlcGalHyl-COL24A1 = any of GlcGalHyl-COL24A1 (col-99), let-2 {O5-glucosylgalactosyl-L-hydroxylysine}, col-115(36-1714) {O5-glucosylgalactosyl-L-hydroxylysine}
  GlcGalHyl-COL24A1 (col-99): with O5-glucosylgalactosyl-L-hydroxylysine
  Homologues of COL24A1 = any of col-99(36-1714), let-2, col-115(36-1714)
  C-linked procollagen type XXVII trimer = complex of 3 Alpha-1(XXVII) propeptides
  Alpha-1(XXVII) propeptides = any of Homologues of 3x4Hyp-3Hyp-GalHyl-COL27A1(42-1860), Homologues of 3x4Hyp-3Hyp-5Hyl-COL27A1(42-1860), Homologues of 3x4Hyp-3Hyp-GlcGalHyl-COL27A1(42-1860), Homologues of 3x4Hyp-3Hyp-COL27A1(42-1860), Homologues of 3x4Hyp-GalHyl-COL27A1(42-1860), Homologues of 3x4Hyp-5Hyl-COL27A1(42-1860), Homologues of 3x4Hyp-GlcGalHyl-COL27A1(42-1860), Homologues of 3x4Hyp-COL27A1(42-1860), Homologues of GalHyl-COL27A1(42-1860), Homologues of 5Hyl-COL27A1(42-1860), Homologues of COL27A1(42-1860), Homologues of GlcGalHyl-COL27A1(42-1860)
  Homologues of 3x4Hyp-3Hyp-GalHyl-COL27A1(42-1860) = any of 3x4Hyp-3Hyp-GalHyl-COL27A1(42-1860) (col-99), let-2 {3 x (2S,4R)-4-hydroxyproline, (2S,3S)-3-hydroxyproline, O5-galactosyl-L-hydroxylysine}, col-115(42-1860) {3 x (2S,4R)-4-hydroxyproline, (2S,3S)-3-hydroxyproline, O5-galactosyl-L-hydroxylysine}
  3x4Hyp-3Hyp-GalHyl-COL27A1(42-1860) (col-99): with 3 x (2S,4R)-4-hydroxyproline, (2S,3S)-3-hydroxyproline, O5-galactosyl-L-hydroxylysine
  Homologues of 3x4Hyp-3Hyp-5Hyl-COL27A1(42-1860) = any of 3x4Hyp-3Hyp-5Hyl-COL27A1(42-1860) (col-99), let-2 {3 x (2S,4R)-4-hydroxyproline, (2S,3S)-3-hydroxyproline, (2S,5R)-5-hydroxylysine}, col-115(42-1860) {3 x (2S,4R)-4-hydroxyproline, (2S,3S)-3-hydroxyproline, (2S,5R)-5-hydroxylysine}
  3x4Hyp-3Hyp-5Hyl-COL27A1(42-1860) (col-99): with 3 x (2S,4R)-4-hydroxyproline, (2S,3S)-3-hydroxyproline, (2S,5R)-5-hydroxylysine
  Homologues of 3x4Hyp-3Hyp-GlcGalHyl-COL27A1(42-1860) = any of 3x4Hyp-3Hyp-GlcGalHyl-COL27A1(42-1860) (col-99), let-2 {3 x (2S,4R)-4-hydroxyproline, (2S,3S)-3-hydroxyproline, O5-glucosylgalactosyl-L-hydroxylysine}, col-115(42-1860) {3 x (2S,4R)-4-hydroxyproline, (2S,3S)-3-hydroxyproline, O5-glucosylgalactosyl-L-hydroxylysine}
  3x4Hyp-3Hyp-GlcGalHyl-COL27A1(42-1860) (col-99): with 3 x (2S,4R)-4-hydroxyproline, (2S,3S)-3-hydroxyproline, O5-glucosylgalactosyl-L-hydroxylysine
  Homologues of 3x4Hyp-3Hyp-COL27A1(42-1860) = any of 3x4Hyp-3Hyp-COL27A1(42-1860) (col-99), let-2 {3 x (2S,4R)-4-hydroxyproline, (2S,3S)-3-hydroxyproline}, col-115(42-1860) {3 x (2S,4R)-4-hydroxyproline, (2S,3S)-3-hydroxyproline}
  3x4Hyp-3Hyp-COL27A1(42-1860) (col-99): with 3 x (2S,4R)-4-hydroxyproline, (2S,3S)-3-hydroxyproline
  Homologues of 3x4Hyp-GalHyl-COL27A1(42-1860) = any of 3x4Hyp-GalHyl-COL27A1(42-1860) (col-99), let-2 {3 x (2S,4R)-4-hydroxyproline, O5-galactosyl-L-hydroxylysine}, col-115(42-1860) {3 x (2S,4R)-4-hydroxyproline, O5-galactosyl-L-hydroxylysine}
  3x4Hyp-GalHyl-COL27A1(42-1860) (col-99): with 3 x (2S,4R)-4-hydroxyproline, O5-galactosyl-L-hydroxylysine
  Homologues of 3x4Hyp-5Hyl-COL27A1(42-1860) = any of 3x4Hyp-5Hyl-COL27A1(42-1860) (col-99), let-2 {3 x (2S,4R)-4-hydroxyproline, (2S,5R)-5-hydroxylysine}, col-115(42-1860) {3 x (2S,4R)-4-hydroxyproline, (2S,5R)-5-hydroxylysine}
  3x4Hyp-5Hyl-COL27A1(42-1860) (col-99): with 3 x (2S,4R)-4-hydroxyproline, (2S,5R)-5-hydroxylysine
  Homologues of 3x4Hyp-GlcGalHyl-COL27A1(42-1860) = any of 3x4Hyp-GlcGalHyl-COL27A1(42-1860) (col-99), let-2 {3 x (2S,4R)-4-hydroxyproline, O5-glucosylgalactosyl-L-hydroxylysine}, col-115(42-1860) {3 x (2S,4R)-4-hydroxyproline, O5-glucosylgalactosyl-L-hydroxylysine}
  3x4Hyp-GlcGalHyl-COL27A1(42-1860) (col-99): with 3 x (2S,4R)-4-hydroxyproline, O5-glucosylgalactosyl-L-hydroxylysine
  Homologues of 3x4Hyp-COL27A1(42-1860) = any of 3x4Hyp-COL27A1(42-1860) (col-99), let-2 {3 x (2S,4R)-4-hydroxyproline}, col-115(42-1860) {3 x (2S,4R)-4-hydroxyproline}
  3x4Hyp-COL27A1(42-1860) (col-99): with 3 x (2S,4R)-4-hydroxyproline
  Homologues of GalHyl-COL27A1(42-1860) = any of GalHyl-COL27A1(42-1860) (col-99), let-2 {O5-galactosyl-L-hydroxylysine}, col-115(42-1860) {O5-galactosyl-L-hydroxylysine}
  GalHyl-COL27A1(42-1860) (col-99): with O5-galactosyl-L-hydroxylysine
  Homologues of 5Hyl-COL27A1(42-1860) = any of 5Hyl-COL27A1(42-1860) (col-99), let-2 {(2S,5R)-5-hydroxylysine}, col-115(42-1860) {(2S,5R)-5-hydroxylysine}
  5Hyl-COL27A1(42-1860) (col-99): with (2S,5R)-5-hydroxylysine
  Homologues of COL27A1(42-1860) = any of col-99(42-1860), let-2, col-115(42-1860)
  Homologues of GlcGalHyl-COL27A1(42-1860) = any of GlcGalHyl-COL27A1(42-1860) (col-99), let-2 {O5-glucosylgalactosyl-L-hydroxylysine}, col-115(42-1860) {O5-glucosylgalactosyl-L-hydroxylysine}
  GlcGalHyl-COL27A1(42-1860) (col-99): with O5-glucosylgalactosyl-L-hydroxylysine
  Collagen type VI tetramer = complex of 2 Collagen type VI dimer
  Collagen type VI dimer = complex of 2 Collagen type VI
  Collagen type VI = complex of Alpha-2(VI) chains, Alpha-3-6(VI) propeptides, Alpha-1(VI) chains
  Alpha-2(VI) chains = any of 3x4Hyp-3Hyp-GalHyl-COL6A2(257-1019) (C16E9.1), 3x4Hyp-3Hyp-5Hyl-COL6A2 (C16E9.1), 3x4Hyp-3Hyp-GlcGalHyl-COL6A2 (C16E9.1), 3x4Hyp-3Hyp-COL6A2 (C16E9.1), 3x4Hyp-GalHyl-COL6A2 (C16E9.1), 3x4Hyp-5Hyl-COL6A2 (C16E9.1), 3x4Hyp-GlcGalHyl-COL6A2 (C16E9.1), 3x4Hyp-COL6A2 (C16E9.1), GalHyl-COL6A2 (C16E9.1), 5Hyl-COL6A2 (C16E9.1), COL6A2 (C16E9.1), GlcGalHyl-COL6A2 (C16E9.1)
  3x4Hyp-3Hyp-GalHyl-COL6A2(257-1019) (C16E9.1): with 3 x (2S,4R)-4-hydroxyproline, (2S,3S)-3-hydroxyproline, O5-galactosyl-L-hydroxylysine
  3x4Hyp-3Hyp-5Hyl-COL6A2 (C16E9.1): with 3 x (2S,4R)-4-hydroxyproline, (2S,3S)-3-hydroxyproline, (2S,5R)-5-hydroxylysine
  3x4Hyp-3Hyp-GlcGalHyl-COL6A2 (C16E9.1): with 3 x (2S,4R)-4-hydroxyproline, (2S,3S)-3-hydroxyproline, O5-glucosylgalactosyl-L-hydroxylysine
  3x4Hyp-3Hyp-COL6A2 (C16E9.1): with 3 x (2S,4R)-4-hydroxyproline, (2S,3S)-3-hydroxyproline
  3x4Hyp-GalHyl-COL6A2 (C16E9.1): with 3 x (2S,4R)-4-hydroxyproline, O5-galactosyl-L-hydroxylysine
  3x4Hyp-5Hyl-COL6A2 (C16E9.1): with 3 x (2S,4R)-4-hydroxyproline, (2S,5R)-5-hydroxylysine
  3x4Hyp-GlcGalHyl-COL6A2 (C16E9.1): with 3 x (2S,4R)-4-hydroxyproline, O5-glucosylgalactosyl-L-hydroxylysine
  3x4Hyp-COL6A2 (C16E9.1): with 3 x (2S,4R)-4-hydroxyproline
  GalHyl-COL6A2 (C16E9.1): with O5-galactosyl-L-hydroxylysine
  5Hyl-COL6A2 (C16E9.1): with (2S,5R)-5-hydroxylysine
  GlcGalHyl-COL6A2 (C16E9.1): with O5-glucosylgalactosyl-L-hydroxylysine
  Alpha-3-6(VI) propeptides = any of Alpha-3(VI) propeptides, Alpha-5(VI) propeptides, Alpha-6(VI) propeptides
  Alpha-3(VI) propeptides = any of 3x4Hyp-3Hyp-GalHyl-COL6A3(26-3177
) (C16E9.1), 3x4Hyp-3Hyp-5Hyl-COL6A3(26-3177) (C16E9.1), 3x4Hyp-3Hyp-GlcGalHyl-COL6A3(26-3177) (C16E9.1), 3x4Hyp-3Hyp-COL6A3(26-3177) (C16E9.1), 3x4Hyp-GalHyl-COL6A3(26-3177) (C16E9.1), 3x4Hyp-5Hyl-COL6A3(26-3177) (C16E9.1), 3x4Hyp-GlcGalHyl-COL6A3(26-3177) (C16E9.1), 3x4Hyp-COL6A3(26-3176) (C16E9.1), GalHyl-COL6A3(26-3177) (C16E9.1), 5Hyl-COL6A3(26-3177) (C16E9.1), COL6A3(26-3177) (C16E9.1), GlcGalHyl-COL6A3(26-3177) (C16E9.1)
  3x4Hyp-3Hyp-GalHyl-COL6A3(26-3177
) (C16E9.1): with 3 x (2S,4R)-4-hydroxyproline, (2S,3S)-3-hydroxyproline, O5-galactosyl-L-hydroxylysine
  3x4Hyp-3Hyp-5Hyl-COL6A3(26-3177) (C16E9.1): with 3 x (2S,4R)-4-hydroxyproline, (2S,3S)-3-hydroxyproline, (2S,5R)-5-hydroxylysine
  3x4Hyp-3Hyp-GlcGalHyl-COL6A3(26-3177) (C16E9.1): with 3 x (2S,4R)-4-hydroxyproline, (2S,3S)-3-hydroxyproline, O5-glucosylgalactosyl-L-hydroxylysine
  3x4Hyp-3Hyp-COL6A3(26-3177) (C16E9.1): with 3 x (2S,4R)-4-hydroxyproline, (2S,3S)-3-hydroxyproline
  3x4Hyp-GalHyl-COL6A3(26-3177) (C16E9.1): with 3 x (2S,4R)-4-hydroxyproline, O5-galactosyl-L-hydroxylysine
  3x4Hyp-5Hyl-COL6A3(26-3177) (C16E9.1): with 3 x (2S,4R)-4-hydroxyproline, (2S,5R)-5-hydroxylysine
  3x4Hyp-GlcGalHyl-COL6A3(26-3177) (C16E9.1): with 3 x (2S,4R)-4-hydroxyproline, O5-glucosylgalactosyl-L-hydroxylysine
  3x4Hyp-COL6A3(26-3176) (C16E9.1): with 3 x (2S,4R)-4-hydroxyproline
  GalHyl-COL6A3(26-3177) (C16E9.1): with O5-galactosyl-L-hydroxylysine
  5Hyl-COL6A3(26-3177) (C16E9.1): with (2S,5R)-5-hydroxylysine
  GlcGalHyl-COL6A3(26-3177) (C16E9.1): with O5-glucosylgalactosyl-L-hydroxylysine
  Alpha-5(VI) propeptides = any of Homologues of 3Hyp-4Hyp-GalHyl-COL6A5, Homologues of 3Hyp-4Hyp-5Hyl-COL6A5, Homologues of 3Hyp-4Hyp-GlcGalHyl-COL6A5, Homologues of 3Hyp-4Hyp-COL6A5, Homologues of 4Hyp-GalHyl-COL6A5, Homologues of 4Hyp-5Hyl-COL6A5, Homologues of 4Hyp-GlcGalHyl-COL6A5, Homologues of 4Hyp-COL6A5, Homologues of GalHyl-COL6A5, Homologues of 5Hyl-COL6A5, Homologues of GlcGalHyl-COL6A5, Homologues of COL6A5
  Homologues of 3Hyp-4Hyp-GalHyl-COL6A5 = any of 3Hyp-4Hyp-GalHyl-COL6A5 (C29A12.6), 3Hyp-4Hyp-GalHyl-COL6A5 (F31F7.2), 3Hyp-4Hyp-GalHyl-COL6A5 (T19D12.4), 3Hyp-4Hyp-GalHyl-COL6A5 (K09E2.1), 3Hyp-4Hyp-GalHyl-COL6A5 (C18H7.1), 3Hyp-4Hyp-GalHyl-COL6A5 (R193.2)
  3Hyp-4Hyp-GalHyl-COL6A5 (C29A12.6): with (2S,4R)-4-hydroxyproline, (2S,3S)-3-hydroxyproline, O5-galactosyl-L-hydroxylysine
  3Hyp-4Hyp-GalHyl-COL6A5 (F31F7.2): with (2S,4R)-4-hydroxyproline, (2S,3S)-3-hydroxyproline, O5-galactosyl-L-hydroxylysine
  3Hyp-4Hyp-GalHyl-COL6A5 (T19D12.4): with (2S,4R)-4-hydroxyproline, (2S,3S)-3-hydroxyproline, O5-galactosyl-L-hydroxylysine
  3Hyp-4Hyp-GalHyl-COL6A5 (K09E2.1): with (2S,4R)-4-hydroxyproline, (2S,3S)-3-hydroxyproline, O5-galactosyl-L-hydroxylysine
  3Hyp-4Hyp-GalHyl-COL6A5 (C18H7.1): with (2S,4R)-4-hydroxyproline, (2S,3S)-3-hydroxyproline, O5-galactosyl-L-hydroxylysine
  3Hyp-4Hyp-GalHyl-COL6A5 (R193.2): with (2S,4R)-4-hydroxyproline, (2S,3S)-3-hydroxyproline, O5-galactosyl-L-hydroxylysine
  Homologues of 3Hyp-4Hyp-5Hyl-COL6A5 = any of 3Hyp-4Hyp-5Hyl-COL6A5 (C29A12.6), 3Hyp-4Hyp-5Hyl-COL6A5 (F31F7.2), 3Hyp-4Hyp-5Hyl-COL6A5 (T19D12.4), 3Hyp-4Hyp-5Hyl-COL6A5 (K09E2.1), 3Hyp-4Hyp-5Hyl-COL6A5 (C18H7.1), 3Hyp-4Hyp-5Hyl-COL6A5 (R193.2)
  3Hyp-4Hyp-5Hyl-COL6A5 (C29A12.6): with (2S,4R)-4-hydroxyproline, (2S,3S)-3-hydroxyproline, (2S,5R)-5-hydroxylysine
  3Hyp-4Hyp-5Hyl-COL6A5 (F31F7.2): with (2S,4R)-4-hydroxyproline, (2S,3S)-3-hydroxyproline, (2S,5R)-5-hydroxylysine
  3Hyp-4Hyp-5Hyl-COL6A5 (T19D12.4): with (2S,4R)-4-hydroxyproline, (2S,3S)-3-hydroxyproline, (2S,5R)-5-hydroxylysine
  3Hyp-4Hyp-5Hyl-COL6A5 (K09E2.1): with (2S,4R)-4-hydroxyproline, (2S,3S)-3-hydroxyproline, (2S,5R)-5-hydroxylysine
  3Hyp-4Hyp-5Hyl-COL6A5 (C18H7.1): with (2S,4R)-4-hydroxyproline, (2S,3S)-3-hydroxyproline, (2S,5R)-5-hydroxylysine
  3Hyp-4Hyp-5Hyl-COL6A5 (R193.2): with (2S,4R)-4-hydroxyproline, (2S,3S)-3-hydroxyproline, (2S,5R)-5-hydroxylysine
  Homologues of 3Hyp-4Hyp-GlcGalHyl-COL6A5 = any of 3Hyp-4Hyp-GlcGalHyl-COL6A5 (C29A12.6), 3Hyp-4Hyp-GlcGalHyl-COL6A5 (F31F7.2), 3Hyp-4Hyp-GlcGalHyl-COL6A5 (T19D12.4), 3Hyp-4Hyp-GlcGalHyl-COL6A5 (K09E2.1), 3Hyp-4Hyp-GlcGalHyl-COL6A5 (C18H7.1), 3Hyp-4Hyp-GlcGalHyl-COL6A5 (R193.2)
  3Hyp-4Hyp-GlcGalHyl-COL6A5 (C29A12.6): with (2S,4R)-4-hydroxyproline, (2S,3S)-3-hydroxyproline, O5-glucosylgalactosyl-L-hydroxylysine
  3Hyp-4Hyp-GlcGalHyl-COL6A5 (F31F7.2): with (2S,4R)-4-hydroxyproline, (2S,3S)-3-hydroxyproline, O5-glucosylgalactosyl-L-hydroxylysine
  3Hyp-4Hyp-GlcGalHyl-COL6A5 (T19D12.4): with (2S,4R)-4-hydroxyproline, (2S,3S)-3-hydroxyproline, O5-glucosylgalactosyl-L-hydroxylysine
  3Hyp-4Hyp-GlcGalHyl-COL6A5 (K09E2.1): with (2S,4R)-4-hydroxyproline, (2S,3S)-3-hydroxyproline, O5-glucosylgalactosyl-L-hydroxylysine
  3Hyp-4Hyp-GlcGalHyl-COL6A5 (C18H7.1): with (2S,4R)-4-hydroxyproline, (2S,3S)-3-hydroxyproline, O5-glucosylgalactosyl-L-hydroxylysine
  3Hyp-4Hyp-GlcGalHyl-COL6A5 (R193.2): with (2S,4R)-4-hydroxyproline, (2S,3S)-3-hydroxyproline, O5-glucosylgalactosyl-L-hydroxylysine
  Homologues of 3Hyp-4Hyp-COL6A5 = any of 3Hyp-4Hyp-COL6A5 (C29A12.6), 3Hyp-4Hyp-COL6A5 (F31F7.2), 3Hyp-4Hyp-COL6A5 (T19D12.4), 3Hyp-4Hyp-COL6A5 (K09E2.1), 3Hyp-4Hyp-COL6A5 (C18H7.1), 3Hyp-4Hyp-COL6A5 (R193.2)
  3Hyp-4Hyp-COL6A5 (C29A12.6): with (2S,4R)-4-hydroxyproline, (2S,3S)-3-hydroxyproline
  3Hyp-4Hyp-COL6A5 (F31F7.2): with (2S,4R)-4-hydroxyproline, (2S,3S)-3-hydroxyproline
  3Hyp-4Hyp-COL6A5 (T19D12.4): with (2S,4R)-4-hydroxyproline, (2S,3S)-3-hydroxyproline
  3Hyp-4Hyp-COL6A5 (K09E2.1): with (2S,4R)-4-hydroxyproline, (2S,3S)-3-hydroxyproline
  3Hyp-4Hyp-COL6A5 (C18H7.1): with (2S,4R)-4-hydroxyproline, (2S,3S)-3-hydroxyproline
  3Hyp-4Hyp-COL6A5 (R193.2): with (2S,4R)-4-hydroxyproline, (2S,3S)-3-hydroxyproline
  Homologues of 4Hyp-GalHyl-COL6A5 = any of 4Hyp-GalHyl-COL6A5 (C29A12.6), 4Hyp-GalHyl-COL6A5 (F31F7.2), 4Hyp-GalHyl-COL6A5 (T19D12.4), 4Hyp-GalHyl-COL6A5 (K09E2.1), 4Hyp-GalHyl-COL6A5 (C18H7.1), 4Hyp-GalHyl-COL6A5 (R193.2)
  4Hyp-GalHyl-COL6A5 (C29A12.6): with (2S,4R)-4-hydroxyproline, O5-galactosyl-L-hydroxylysine
  4Hyp-GalHyl-COL6A5 (F31F7.2): with (2S,4R)-4-hydroxyproline, O5-galactosyl-L-hydroxylysine
  4Hyp-GalHyl-COL6A5 (T19D12.4): with (2S,4R)-4-hydroxyproline, O5-galactosyl-L-hydroxylysine
  4Hyp-GalHyl-COL6A5 (K09E2.1): with (2S,4R)-4-hydroxyproline, O5-galactosyl-L-hydroxylysine
  4Hyp-GalHyl-COL6A5 (C18H7.1): with (2S,4R)-4-hydroxyproline, O5-galactosyl-L-hydroxylysine
  4Hyp-GalHyl-COL6A5 (R193.2): with (2S,4R)-4-hydroxyproline, O5-galactosyl-L-hydroxylysine
  Homologues of 4Hyp-5Hyl-COL6A5 = any of 4Hyp-5Hyl-COL6A5 (C29A12.6), 4Hyp-5Hyl-COL6A5 (F31F7.2), 4Hyp-5Hyl-COL6A5 (T19D12.4), 4Hyp-5Hyl-COL6A5 (K09E2.1), 4Hyp-5Hyl-COL6A5 (C18H7.1), 4Hyp-5Hyl-COL6A5 (R193.2)
  4Hyp-5Hyl-COL6A5 (C29A12.6): with (2S,4R)-4-hydroxyproline, (2S,5R)-5-hydroxylysine
  4Hyp-5Hyl-COL6A5 (F31F7.2): with (2S,4R)-4-hydroxyproline, (2S,5R)-5-hydroxylysine
  4Hyp-5Hyl-COL6A5 (T19D12.4): with (2S,4R)-4-hydroxyproline, (2S,5R)-5-hydroxylysine
  4Hyp-5Hyl-COL6A5 (K09E2.1): with (2S,4R)-4-hydroxyproline, (2S,5R)-5-hydroxylysine
  4Hyp-5Hyl-COL6A5 (C18H7.1): with (2S,4R)-4-hydroxyproline, (2S,5R)-5-hydroxylysine
  4Hyp-5Hyl-COL6A5 (R193.2): with (2S,4R)-4-hydroxyproline, (2S,5R)-5-hydroxylysine
  Homologues of 4Hyp-GlcGalHyl-COL6A5 = any of 4Hyp-GlcGalHyl-COL6A5 (C29A12.6), 4Hyp-GlcGalHyl-COL6A5 (F31F7.2), 4Hyp-GlcGalHyl-COL6A5 (T19D12.4), 4Hyp-GlcGalHyl-COL6A5 (K09E2.1), 4Hyp-GlcGalHyl-COL6A5 (C18H7.1), 4Hyp-GlcGalHyl-COL6A5 (R193.2)
  4Hyp-GlcGalHyl-COL6A5 (C29A12.6): with (2S,4R)-4-hydroxyproline, O5-glucosylgalactosyl-L-hydroxylysine
  4Hyp-GlcGalHyl-COL6A5 (F31F7.2): with (2S,4R)-4-hydroxyproline, O5-glucosylgalactosyl-L-hydroxylysine
  4Hyp-GlcGalHyl-COL6A5 (T19D12.4): with (2S,4R)-4-hydroxyproline, O5-glucosylgalactosyl-L-hydroxylysine
  4Hyp-GlcGalHyl-COL6A5 (K09E2.1): with (2S,4R)-4-hydroxyproline, O5-glucosylgalactosyl-L-hydroxylysine
  4Hyp-GlcGalHyl-COL6A5 (C18H7.1): with (2S,4R)-4-hydroxyproline, O5-glucosylgalactosyl-L-hydroxylysine
  4Hyp-GlcGalHyl-COL6A5 (R193.2): with (2S,4R)-4-hydroxyproline, O5-glucosylgalactosyl-L-hydroxylysine
  Homologues of 4Hyp-COL6A5 = any of 4Hyp-COL6A5 (C29A12.6), 4Hyp-COL6A5 (F31F7.2), 4Hyp-COL6A5 (T19D12.4), 4Hyp-COL6A5 (K09E2.1), 4Hyp-COL6A5 (C18H7.1), 4Hyp-COL6A5 (R193.2)
  4Hyp-COL6A5 (C29A12.6): with (2S,4R)-4-hydroxyproline
  4Hyp-COL6A5 (F31F7.2): with (2S,4R)-4-hydroxyproline
  4Hyp-COL6A5 (T19D12.4): with (2S,4R)-4-hydroxyproline
  4Hyp-COL6A5 (K09E2.1): with (2S,4R)-4-hydroxyproline
  4Hyp-COL6A5 (C18H7.1): with (2S,4R)-4-hydroxyproline
  4Hyp-COL6A5 (R193.2): with (2S,4R)-4-hydroxyproline
  Homologues of GalHyl-COL6A5 = any of GalHyl-COL6A5 (C29A12.6), GalHyl-COL6A5 (F31F7.2), GalHyl-COL6A5 (T19D12.4), GalHyl-COL6A5 (K09E2.1), GalHyl-COL6A5 (C18H7.1), GalHyl-COL6A5 (R193.2)
  GalHyl-COL6A5 (C29A12.6): with O5-galactosyl-L-hydroxylysine
  GalHyl-COL6A5 (F31F7.2): with O5-galactosyl-L-hydroxylysine
  GalHyl-COL6A5 (T19D12.4): with O5-galactosyl-L-hydroxylysine
  GalHyl-COL6A5 (K09E2.1): with O5-galactosyl-L-hydroxylysine
  GalHyl-COL6A5 (C18H7.1): with O5-galactosyl-L-hydroxylysine
  GalHyl-COL6A5 (R193.2): with O5-galactosyl-L-hydroxylysine
  Homologues of 5Hyl-COL6A5 = any of 5Hyl-COL6A5 (C29A12.6), 5Hyl-COL6A5 (F31F7.2), 5Hyl-COL6A5 (T19D12.4), 5Hyl-COL6A5 (K09E2.1), 5Hyl-COL6A5 (C18H7.1), 5Hyl-COL6A5 (R193.2)
  5Hyl-COL6A5 (C29A12.6): with (2S,5R)-5-hydroxylysine
  5Hyl-COL6A5 (F31F7.2): with (2S,5R)-5-hydroxylysine
  5Hyl-COL6A5 (T19D12.4): with (2S,5R)-5-hydroxylysine
  5Hyl-COL6A5 (K09E2.1): with (2S,5R)-5-hydroxylysine
  5Hyl-COL6A5 (C18H7.1): with (2S,5R)-5-hydroxylysine
  5Hyl-COL6A5 (R193.2): with (2S,5R)-5-hydroxylysine
  Homologues of GlcGalHyl-COL6A5 = any of GlcGalHyl-COL6A5 (C29A12.6), GlcGalHyl-COL6A5 (F31F7.2), GlcGalHyl-COL6A5 (T19D12.4), GlcGalHyl-COL6A5 (K09E2.1), GlcGalHyl-COL6A5 (C18H7.1), GlcGalHyl-COL6A5 (R193.2)
  GlcGalHyl-COL6A5 (C29A12.6): with O5-glucosylgalactosyl-L-hydroxylysine
  GlcGalHyl-COL6A5 (F31F7.2): with O5-glucosylgalactosyl-L-hydroxylysine
  GlcGalHyl-COL6A5 (T19D12.4): with O5-glucosylgalactosyl-L-hydroxylysine
  GlcGalHyl-COL6A5 (K09E2.1): with O5-glucosylgalactosyl-L-hydroxylysine
  GlcGalHyl-COL6A5 (C18H7.1): with O5-glucosylgalactosyl-L-hydroxylysine
  GlcGalHyl-COL6A5 (R193.2): with O5-glucosylgalactosyl-L-hydroxylysine
  Homologues of COL6A5 = any of COL6A5 (C29A12.6), COL6A5 (F31F7.2), COL6A5 (T19D12.4), COL6A5 (K09E2.1), COL6A5 (C18H7.1), COL6A5 (R193.2)
  Alpha-6(VI) propeptides = any of 3Hyp-4Hyp-GalHyl-COL6A6 (K09E2.1), 3Hyp-4Hyp-5Hyl-COL6A6 (K09E2.1), 3Hyp-4Hyp-GlcGalHyl-COL6A6 (K09E2.1), 3Hyp-4Hyp-COL6A6 (K09E2.1), 4Hyp-GalHyl-COL6A6 (K09E2.1), 4Hyp-5Hyl-COL6A6 (K09E2.1), 4Hyp-GlcGalHyl-COL6A6 (K09E2.1), 4Hyp-COL6A6 (K09E2.1), GalHyl-COL6A6 (K09E2.1), 5Hyl-COL6A6 (K09E2.1), COL6A6 (K09E2.1), GlcGalHyl-COL6A6 (K09E2.1)
  3Hyp-4Hyp-GalHyl-COL6A6 (K09E2.1): with (2S,4R)-4-hydroxyproline, (2S,3S)-3-hydroxyproline, O5-galactosyl-L-hydroxylysine
  3Hyp-4Hyp-5Hyl-COL6A6 (K09E2.1): with (2S,4R)-4-hydroxyproline, (2S,3S)-3-hydroxyproline, (2S,5R)-5-hydroxylysine
  3Hyp-4Hyp-GlcGalHyl-COL6A6 (K09E2.1): with (2S,4R)-4-hydroxyproline, (2S,3S)-3-hydroxyproline, O5-glucosylgalactosyl-L-hydroxylysine
  3Hyp-4Hyp-COL6A6 (K09E2.1): with (2S,4R)-4-hydroxyproline, (2S,3S)-3-hydroxyproline
  4Hyp-GalHyl-COL6A6 (K09E2.1): with (2S,4R)-4-hydroxyproline, O5-galactosyl-L-hydroxylysine
  4Hyp-5Hyl-COL6A6 (K09E2.1): with (2S,4R)-4-hydroxyproline, (2S,5R)-5-hydroxylysine
  4Hyp-GlcGalHyl-COL6A6 (K09E2.1): with (2S,4R)-4-hydroxyproline, O5-glucosylgalactosyl-L-hydroxylysine
  4Hyp-COL6A6 (K09E2.1): with (2S,4R)-4-hydroxyproline
  GalHyl-COL6A6 (K09E2.1): with O5-galactosyl-L-hydroxylysine
  5Hyl-COL6A6 (K09E2.1): with (2S,5R)-5-hydroxylysine
  GlcGalHyl-COL6A6 (K09E2.1): with O5-glucosylgalactosyl-L-hydroxylysine
  Alpha-1(VI) chains = any of 3x4Hyp-3Hyp-GalHyl-COL6A1 (C16E9.1), 3x4Hyp-3Hyp-5Hyl-COL6A1 (C16E9.1), 3x4Hyp-3Hyp-GlcGalHyl-COL6A1 (C16E9.1), 3x4Hyp-3Hyp-COL6A1 (C16E9.1), 3x4Hyp-GalHyl-COL6A1 (C16E9.1), 3x4Hyp-5Hyl-COL6A1 (C16E9.1), 3x4Hyp-GlcGalHyl-COL6A1 (C16E9.1), 3x4Hyp-COL6A1 (C16E9.1), GalHyl-COL6A1 (C16E9.1), 5Hyl-COL6A1 (C16E9.1), COL6A1 (C16E9.1), GlcGalHyl-COL6A1 (C16E9.1)
  3x4Hyp-3Hyp-GalHyl-COL6A1 (C16E9.1): with 3 x (2S,4R)-4-hydroxyproline, (2S,3S)-3-hydroxyproline, O5-galactosyl-L-hydroxylysine
  3x4Hyp-3Hyp-5Hyl-COL6A1 (C16E9.1): with 3 x (2S,4R)-4-hydroxyproline, (2S,3S)-3-hydroxyproline, (2S,5R)-5-hydroxylysine
  3x4Hyp-3Hyp-GlcGalHyl-COL6A1 (C16E9.1): with 3 x (2S,4R)-4-hydroxyproline, (2S,3S)-3-hydroxyproline, O5-glucosylgalactosyl-L-hydroxylysine
  3x4Hyp-3Hyp-COL6A1 (C16E9.1): with 3 x (2S,4R)-4-hydroxyproline, (2S,3S)-3-hydroxyproline
  3x4Hyp-GalHyl-COL6A1 (C16E9.1): with 3 x (2S,4R)-4-hydroxyproline, O5-galactosyl-L-hydroxylysine
  3x4Hyp-5Hyl-COL6A1 (C16E9.1): with 3 x (2S,4R)-4-hydroxyproline, (2S,5R)-5-hydroxylysine
  3x4Hyp-GlcGalHyl-COL6A1 (C16E9.1): with 3 x (2S,4R)-4-hydroxyproline, O5-glucosylgalactosyl-L-hydroxylysine
  3x4Hyp-COL6A1 (C16E9.1): with 3 x (2S,4R)-4-hydroxyproline
  GalHyl-COL6A1 (C16E9.1): with O5-galactosyl-L-hydroxylysine
  5Hyl-COL6A1 (C16E9.1): with (2S,5R)-5-hydroxylysine
  GlcGalHyl-COL6A1 (C16E9.1): with O5-glucosylgalactosyl-L-hydroxylysine
  Non-fibrillar collagens = any of C-linked procollagen alpha-3(IV), alpha-4(IV) alpha-5(IV) trimer, Collagen type VI, Procollagen type VII, C-linked procollagen type XII trimer, C-linked procollagen type XIV trimer, C-linked procollagen type XV trimer, C-linked procollagen type XVI trimer, C-linked procollagen type XVIII trimer, C-linked procollagen type XX trimer, C-linked procollagen type XXI trimer, C-linked procollagen type XXII trimer
  C-linked procollagen alpha-3(IV), alpha-4(IV) alpha-5(IV) trimer = complex of emb-9 {3 x (2S,4R)-4-hydroxyproline, (2S,3S)-3-hydroxyproline, O5-galactosyl-L-hydroxylysine}, let-2 {3 x (2S,4R)-4-hydroxyproline, (2S,3S)-3-hydroxyproline, O5-galactosyl-L-hydroxylysine}, cle-1 {3 x (2S,4R)-4-hydroxyproline, (2S,3S)-3-hydroxyproline, O5-galactosyl-L-hydroxylysine}
  Procollagen type VII = complex of 3 Alpha-1(VII) chains
  Alpha-1(VII) chains = any of Homologues of 3x4Hyp-3Hyp-GalHyl-COL7A1, Homologues of 3x4Hyp-3Hyp-5Hyl-COL7A1, Homologues of 3x4Hyp-3Hyp-GlcGalHyl-COL7A1, Homologues of 3x4Hyp-3Hyp-COL7A1, Homologues of 3x4Hyp-GalHyl-COL7A1, Homologues of 3x4Hyp-5Hyl-COL7A1, Homologues of 3x4Hyp-GlcGalHyl-COL7A1, Homologues of 3x4Hyp-COL7A1, Homologues of GalHyl-COL7A1, Homologues of 5Hyl-COL7A1, Homologues of COL7A1, Homologues of GlcGalHyl-COL7A1
  Homologues of 3x4Hyp-3Hyp-GalHyl-COL7A1 = any of 3x4Hyp-3Hyp-GalHyl-COL7A1 (col-99), let-2 {3 x (2S,4R)-4-hydroxyproline, (2S,3S)-3-hydroxyproline, O5-galactosyl-L-hydroxylysine}, col-115(17-2944) {3 x (2S,4R)-4-hydroxyproline, (2S,3S)-3-hydroxyproline, O5-galactosyl-L-hydroxylysine}
  3x4Hyp-3Hyp-GalHyl-COL7A1 (col-99): with 3 x (2S,4R)-4-hydroxyproline, (2S,3S)-3-hydroxyproline, O5-galactosyl-L-hydroxylysine
  Homologues of 3x4Hyp-3Hyp-5Hyl-COL7A1 = any of 3x4Hyp-3Hyp-5Hyl-COL7A1 (col-99), let-2 {3 x (2S,4R)-4-hydroxyproline, (2S,3S)-3-hydroxyproline, (2S,5R)-5-hydroxylysine}, col-115(17-2944) {3 x (2S,4R)-4-hydroxyproline, (2S,3S)-3-hydroxyproline, (2S,5R)-5-hydroxylysine}
  3x4Hyp-3Hyp-5Hyl-COL7A1 (col-99): with 3 x (2S,4R)-4-hydroxyproline, (2S,3S)-3-hydroxyproline, (2S,5R)-5-hydroxylysine
  Homologues of 3x4Hyp-3Hyp-GlcGalHyl-COL7A1 = any of 3x4Hyp-3Hyp-GlcGalHyl-COL7A1 (col-99), let-2 {3 x (2S,4R)-4-hydroxyproline, (2S,3S)-3-hydroxyproline, O5-glucosylgalactosyl-L-hydroxylysine}, col-115(17-2944) {3 x (2S,4R)-4-hydroxyproline, (2S,3S)-3-hydroxyproline, O5-glucosylgalactosyl-L-hydroxylysine}
  3x4Hyp-3Hyp-GlcGalHyl-COL7A1 (col-99): with 3 x (2S,4R)-4-hydroxyproline, (2S,3S)-3-hydroxyproline, O5-glucosylgalactosyl-L-hydroxylysine
  Homologues of 3x4Hyp-3Hyp-COL7A1 = any of 3x4Hyp-3Hyp-COL7A1 (col-99), let-2 {3 x (2S,4R)-4-hydroxyproline, (2S,3S)-3-hydroxyproline}, col-115(17-2944) {3 x (2S,4R)-4-hydroxyproline, (2S,3S)-3-hydroxyproline}
  3x4Hyp-3Hyp-COL7A1 (col-99): with 3 x (2S,4R)-4-hydroxyproline, (2S,3S)-3-hydroxyproline
  Homologues of 3x4Hyp-GalHyl-COL7A1 = any of 3x4Hyp-GalHyl-COL7A1 (col-99), let-2 {3 x (2S,4R)-4-hydroxyproline, O5-galactosyl-L-hydroxylysine}, col-115(17-2944) {3 x (2S,4R)-4-hydroxyproline, O5-galactosyl-L-hydroxylysine}
  3x4Hyp-GalHyl-COL7A1 (col-99): with 3 x (2S,4R)-4-hydroxyproline, O5-galactosyl-L-hydroxylysine
  Homologues of 3x4Hyp-5Hyl-COL7A1 = any of 3x4Hyp-5Hyl-COL7A1 (col-99), let-2 {3 x (2S,4R)-4-hydroxyproline, (2S,5R)-5-hydroxylysine}, col-115(17-2944) {3 x (2S,4R)-4-hydroxyproline, (2S,5R)-5-hydroxylysine}
  3x4Hyp-5Hyl-COL7A1 (col-99): with 3 x (2S,4R)-4-hydroxyproline, (2S,5R)-5-hydroxylysine
  Homologues of 3x4Hyp-GlcGalHyl-COL7A1 = any of 3x4Hyp-GlcGalHyl-COL7A1 (col-99), let-2 {3 x (2S,4R)-4-hydroxyproline, O5-glucosylgalactosyl-L-hydroxylysine}, col-115(17-2944) {3 x (2S,4R)-4-hydroxyproline, O5-glucosylgalactosyl-L-hydroxylysine}
  3x4Hyp-GlcGalHyl-COL7A1 (col-99): with 3 x (2S,4R)-4-hydroxyproline, O5-glucosylgalactosyl-L-hydroxylysine
  Homologues of 3x4Hyp-COL7A1 = any of 3x4Hyp-COL7A1 (col-99), let-2 {3 x (2S,4R)-4-hydroxyproline}, col-115(17-2944) {3 x (2S,4R)-4-hydroxyproline}
  3x4Hyp-COL7A1 (col-99): with 3 x (2S,4R)-4-hydroxyproline
  Homologues of GalHyl-COL7A1 = any of GalHyl-COL7A1 (col-99), let-2 {O5-galactosyl-L-hydroxylysine}, col-115(17-2944) {O5-galactosyl-L-hydroxylysine}
  GalHyl-COL7A1 (col-99): with O5-galactosyl-L-hydroxylysine
  Homologues of 5Hyl-COL7A1 = any of 5Hyl-COL7A1 (col-99), let-2 {(2S,5R)-5-hydroxylysine}, col-115(17-2944) {(2S,5R)-5-hydroxylysine}
  5Hyl-COL7A1 (col-99): with (2S,5R)-5-hydroxylysine
  Homologues of COL7A1 = any of col-99(17-2944), let-2, col-115(17-2944)
  Homologues of GlcGalHyl-COL7A1 = any of GlcGalHyl-COL7A1 (col-99), let-2 {O5-glucosylgalactosyl-L-hydroxylysine}, col-115(17-2944) {O5-glucosylgalactosyl-L-hydroxylysine}
  GlcGalHyl-COL7A1 (col-99): with O5-glucosylgalactosyl-L-hydroxylysine
  C-linked procollagen type XII trimer = complex of 3 Alpha-1(XII) chains
  Alpha-1(XII) chains = any of 3x4Hyp-3Hyp-GalHyl-COL12A1 (C16E9.1), 3x4Hyp-3Hyp-5Hyl-COL12A1 (C16E9.1), 3x4Hyp-3Hyp-GlcGalHyl-COL12A1 (C16E9.1), 3x4Hyp-3Hyp-COL12A1 (C16E9.1), 3x4Hyp-GalHyl-COL12A1 (C16E9.1), 3x4Hyp-5Hyl-COL12A1 (C16E9.1), 3x4Hyp-GlcGalHyl-COL12A1 (C16E9.1), 3x4Hyp-COL12A1 (C16E9.1), GalHyl-COL12A1 (C16E9.1), 5Hyl-COL12A1 (C16E9.1), COL12A1 (C16E9.1), GlcGalHyl-COL12A1 (C16E9.1)
  3x4Hyp-3Hyp-GalHyl-COL12A1 (C16E9.1): with 3 x (2S,4R)-4-hydroxyproline, (2S,3S)-3-hydroxyproline, O5-galactosyl-L-hydroxylysine
  3x4Hyp-3Hyp-5Hyl-COL12A1 (C16E9.1): with 3 x (2S,4R)-4-hydroxyproline, (2S,3S)-3-hydroxyproline, (2S,5R)-5-hydroxylysine
  3x4Hyp-3Hyp-GlcGalHyl-COL12A1 (C16E9.1): with 3 x (2S,4R)-4-hydroxyproline, (2S,3S)-3-hydroxyproline, O5-glucosylgalactosyl-L-hydroxylysine
  3x4Hyp-3Hyp-COL12A1 (C16E9.1): with 3 x (2S,4R)-4-hydroxyproline, (2S,3S)-3-hydroxyproline
  3x4Hyp-GalHyl-COL12A1 (C16E9.1): with 3 x (2S,4R)-4-hydroxyproline, O5-galactosyl-L-hydroxylysine
  3x4Hyp-5Hyl-COL12A1 (C16E9.1): with 3 x (2S,4R)-4-hydroxyproline, (2S,5R)-5-hydroxylysine
  3x4Hyp-GlcGalHyl-COL12A1 (C16E9.1): with 3 x (2S,4R)-4-hydroxyproline, O5-glucosylgalactosyl-L-hydroxylysine
  3x4Hyp-COL12A1 (C16E9.1): with 3 x (2S,4R)-4-hydroxyproline
  GalHyl-COL12A1 (C16E9.1): with O5-galactosyl-L-hydroxylysine
  5Hyl-COL12A1 (C16E9.1): with (2S,5R)-5-hydroxylysine
  GlcGalHyl-COL12A1 (C16E9.1): with O5-glucosylgalactosyl-L-hydroxylysine
  C-linked procollagen type XIV trimer = complex of 3 Alpha-1(XIV) chains
  Alpha-1(XIV) chains = any of 3x4Hyp-3Hyp-GalHyl-COL14A1 (C16E9.1), 3x4Hyp-3Hyp-5Hyl-COL14A1 (C16E9.1), 3x4Hyp-3Hyp-GlcGalHyl-COL14A1 (C16E9.1), 3x4Hyp-3Hyp-COL14A1 (C16E9.1), 3x4Hyp-GalHyl-COL14A1 (C16E9.1), 3x4Hyp-5Hyl-COL14A1 (C16E9.1), 3x4Hyp-GlcGalHyl-COL14A1 (C16E9.1), 3x4Hyp-COL14A1 (C16E9.1), GalHyl-COL14A1 (C16E9.1), 5Hyl-COL14A1 (C16E9.1), COL14A1 (C16E9.1), GlcGalHyl-COL14A1 (C16E9.1)
  3x4Hyp-3Hyp-GalHyl-COL14A1 (C16E9.1): with 3 x (2S,4R)-4-hydroxyproline, (2S,3S)-3-hydroxyproline, O5-galactosyl-L-hydroxylysine
  3x4Hyp-3Hyp-5Hyl-COL14A1 (C16E9.1): with 3 x (2S,4R)-4-hydroxyproline, (2S,3S)-3-hydroxyproline, (2S,5R)-5-hydroxylysine
  3x4Hyp-3Hyp-GlcGalHyl-COL14A1 (C16E9.1): with 3 x (2S,4R)-4-hydroxyproline, (2S,3S)-3-hydroxyproline, O5-glucosylgalactosyl-L-hydroxylysine
  3x4Hyp-3Hyp-COL14A1 (C16E9.1): with 3 x (2S,4R)-4-hydroxyproline, (2S,3S)-3-hydroxyproline
  3x4Hyp-GalHyl-COL14A1 (C16E9.1): with 3 x (2S,4R)-4-hydroxyproline, O5-galactosyl-L-hydroxylysine
  3x4Hyp-5Hyl-COL14A1 (C16E9.1): with 3 x (2S,4R)-4-hydroxyproline, (2S,5R)-5-hydroxylysine
  3x4Hyp-GlcGalHyl-COL14A1 (C16E9.1): with 3 x (2S,4R)-4-hydroxyproline, O5-glucosylgalactosyl-L-hydroxylysine
  3x4Hyp-COL14A1 (C16E9.1): with 3 x (2S,4R)-4-hydroxyproline
  GalHyl-COL14A1 (C16E9.1): with O5-galactosyl-L-hydroxylysine
  5Hyl-COL14A1 (C16E9.1): with (2S,5R)-5-hydroxylysine
  GlcGalHyl-COL14A1 (C16E9.1): with O5-glucosylgalactosyl-L-hydroxylysine
  C-linked procollagen type XV trimer = complex of 3 Alpha-1(XV) chains
  Alpha-1(XV) chains = any of Homologues of 3x4Hyp-3Hyp-GalHyl-COL15A1(28-1388), Homologues of 3x4Hyp-3Hyp-5Hyl-COL15A1(28-1388), Homologues of 3x4Hyp-3Hyp-GlcGalHyl-COL15A1(28-1388), Homologues of 3x4Hyp-3Hyp-COL15A1(28-1388), Homologues of 3x4Hyp-GalHyl-COL15A1(28-1388), Homologues of 3x4Hyp-5Hyl-COL15A1(28-1388), Homologues of 3x4Hyp-GlcGalHyl-COL15A1(28-1388), Homologues of GalHyl-COL15A1(28-1388), Homologues of 5Hyl-COL15A1(28-1388), Homologues of COL15A1(28-1388), Homologues of GlcGalHyl-COL15A1(28-1388), Homologues of 3x4Hyp-COL15A1(28-1388)
  Homologues of 3x4Hyp-3Hyp-GalHyl-COL15A1(28-1388) = any of 3x4Hyp-3Hyp-GalHyl-COL15A1(28-1388) (col-99), let-2 {3 x (2S,4R)-4-hydroxyproline, (2S,3S)-3-hydroxyproline, O5-galactosyl-L-hydroxylysine}, col-115(28-1388) {3 x (2S,4R)-4-hydroxyproline, (2S,3S)-3-hydroxyproline, O5-galactosyl-L-hydroxylysine}
  3x4Hyp-3Hyp-GalHyl-COL15A1(28-1388) (col-99): with 3 x (2S,4R)-4-hydroxyproline, (2S,3S)-3-hydroxyproline, O5-galactosyl-L-hydroxylysine
  Homologues of 3x4Hyp-3Hyp-5Hyl-COL15A1(28-1388) = any of 3x4Hyp-3Hyp-5Hyl-COL15A1(28-1388) (col-99), let-2 {3 x (2S,4R)-4-hydroxyproline, (2S,3S)-3-hydroxyproline, (2S,5R)-5-hydroxylysine}, col-115(28-1388) {3 x (2S,4R)-4-hydroxyproline, (2S,3S)-3-hydroxyproline, (2S,5R)-5-hydroxylysine}
  3x4Hyp-3Hyp-5Hyl-COL15A1(28-1388) (col-99): with 3 x (2S,4R)-4-hydroxyproline, (2S,3S)-3-hydroxyproline, (2S,5R)-5-hydroxylysine
  Homologues of 3x4Hyp-3Hyp-GlcGalHyl-COL15A1(28-1388) = any of 3x4Hyp-3Hyp-GlcGalHyl-COL15A1(28-1388) (col-99), let-2 {3 x (2S,4R)-4-hydroxyproline, (2S,3S)-3-hydroxyproline, O5-glucosylgalactosyl-L-hydroxylysine}, col-115(28-1388) {3 x (2S,4R)-4-hydroxyproline, (2S,3S)-3-hydroxyproline, O5-glucosylgalactosyl-L-hydroxylysine}
  3x4Hyp-3Hyp-GlcGalHyl-COL15A1(28-1388) (col-99): with 3 x (2S,4R)-4-hydroxyproline, (2S,3S)-3-hydroxyproline, O5-glucosylgalactosyl-L-hydroxylysine
  Homologues of 3x4Hyp-3Hyp-COL15A1(28-1388) = any of 3x4Hyp-3Hyp-COL15A1(28-1388) (col-99), let-2 {3 x (2S,4R)-4-hydroxyproline, (2S,3S)-3-hydroxyproline}, col-115(28-1388) {3 x (2S,4R)-4-hydroxyproline, (2S,3S)-3-hydroxyproline}
  3x4Hyp-3Hyp-COL15A1(28-1388) (col-99): with 3 x (2S,4R)-4-hydroxyproline, (2S,3S)-3-hydroxyproline
  Homologues of 3x4Hyp-GalHyl-COL15A1(28-1388) = any of 3x4Hyp-GalHyl-COL15A1(28-1388) (col-99), let-2 {3 x (2S,4R)-4-hydroxyproline, O5-galactosyl-L-hydroxylysine}, col-115(28-1388) {3 x (2S,4R)-4-hydroxyproline, O5-galactosyl-L-hydroxylysine}
  3x4Hyp-GalHyl-COL15A1(28-1388) (col-99): with 3 x (2S,4R)-4-hydroxyproline, O5-galactosyl-L-hydroxylysine
  Homologues of 3x4Hyp-5Hyl-COL15A1(28-1388) = any of 3x4Hyp-5Hyl-COL15A1(28-1388) (col-99), let-2 {3 x (2S,4R)-4-hydroxyproline, (2S,5R)-5-hydroxylysine}, col-115(28-1388) {3 x (2S,4R)-4-hydroxyproline, (2S,5R)-5-hydroxylysine}
  3x4Hyp-5Hyl-COL15A1(28-1388) (col-99): with 3 x (2S,4R)-4-hydroxyproline, (2S,5R)-5-hydroxylysine
  Homologues of 3x4Hyp-GlcGalHyl-COL15A1(28-1388) = any of 3x4Hyp-GlcGalHyl-COL15A1(28-1388) (col-99), let-2 {3 x (2S,4R)-4-hydroxyproline, O5-glucosylgalactosyl-L-hydroxylysine}, col-115(28-1388) {3 x (2S,4R)-4-hydroxyproline, O5-glucosylgalactosyl-L-hydroxylysine}
  3x4Hyp-GlcGalHyl-COL15A1(28-1388) (col-99): with 3 x (2S,4R)-4-hydroxyproline, O5-glucosylgalactosyl-L-hydroxylysine
  Homologues of GalHyl-COL15A1(28-1388) = any of GalHyl-COL15A1(28-1388) (col-99), let-2 {O5-galactosyl-L-hydroxylysine}, col-115(28-1388) {O5-galactosyl-L-hydroxylysine}
  GalHyl-COL15A1(28-1388) (col-99): with O5-galactosyl-L-hydroxylysine
  Homologues of 5Hyl-COL15A1(28-1388) = any of 5Hyl-COL15A1(28-1388) (col-99), let-2 {(2S,5R)-5-hydroxylysine}, col-115(28-1388) {(2S,5R)-5-hydroxylysine}
  5Hyl-COL15A1(28-1388) (col-99): with (2S,5R)-5-hydroxylysine
  Homologues of COL15A1(28-1388) = any of col-99(28-1388), let-2, col-115(28-1388)
  Homologues of GlcGalHyl-COL15A1(28-1388) = any of GlcGalHyl-COL15A1(28-1388) (col-99), let-2 {O5-glucosylgalactosyl-L-hydroxylysine}, col-115(28-1388) {O5-glucosylgalactosyl-L-hydroxylysine}
  GlcGalHyl-COL15A1(28-1388) (col-99): with O5-glucosylgalactosyl-L-hydroxylysine
  Homologues of 3x4Hyp-COL15A1(28-1388) = any of 3x4Hyp-COL15A1(28-1388) (col-99), let-2 {3 x (2S,4R)-4-hydroxyproline}, col-115(28-1388) {3 x (2S,4R)-4-hydroxyproline}
  3x4Hyp-COL15A1(28-1388) (col-99): with 3 x (2S,4R)-4-hydroxyproline
  C-linked procollagen type XVI trimer = complex of 3 Alpha-1(XVI) chains
  Alpha-1(XVI) chains = any of Homologues of 3x4Hyp-3Hyp-GalHyl-COL16A1, Homologues of 3x4Hyp-3Hyp-5Hyl-COL16A1, Homologues of 3x4Hyp-3Hyp-GlcGalHyl-COL16A1, Homologues of 3x4Hyp-3Hyp-COL16A1, Homologues of 3x4Hyp-GalHyl-COL16A1, Homologues of 3x4Hyp-5Hyl-COL16A1, Homologues of 3x4Hyp-GlcGalHyl-COL16A1, Homologues of 3x4Hyp-COL16A1, Homologues of GalHyl-COL16A1, Homologues of 5Hyl-COL16A1, Homologues of COL16A1, Homologues of GlcGalHyl-COL16A1
  Homologues of 3x4Hyp-3Hyp-GalHyl-COL16A1 = any of 3x4Hyp-3Hyp-GalHyl-COL16A1 (col-99), let-2 {3 x (2S,4R)-4-hydroxyproline, (2S,3S)-3-hydroxyproline, O5-galactosyl-L-hydroxylysine}, col-115(22-1604) {3 x (2S,4R)-4-hydroxyproline, (2S,3S)-3-hydroxyproline, O5-galactosyl-L-hydroxylysine}
  3x4Hyp-3Hyp-GalHyl-COL16A1 (col-99): with 3 x (2S,4R)-4-hydroxyproline, (2S,3S)-3-hydroxyproline, O5-galactosyl-L-hydroxylysine
  Homologues of 3x4Hyp-3Hyp-5Hyl-COL16A1 = any of 3x4Hyp-3Hyp-5Hyl-COL16A1 (col-99), let-2 {3 x (2S,4R)-4-hydroxyproline, (2S,3S)-3-hydroxyproline, (2S,5R)-5-hydroxylysine}, col-115(22-1604) {3 x (2S,4R)-4-hydroxyproline, (2S,3S)-3-hydroxyproline, (2S,5R)-5-hydroxylysine}
  3x4Hyp-3Hyp-5Hyl-COL16A1 (col-99): with 3 x (2S,4R)-4-hydroxyproline, (2S,3S)-3-hydroxyproline, (2S,5R)-5-hydroxylysine
  Homologues of 3x4Hyp-3Hyp-GlcGalHyl-COL16A1 = any of 3x4Hyp-3Hyp-GlcGalHyl-COL16A1 (col-99), let-2 {3 x (2S,4R)-4-hydroxyproline, (2S,3S)-3-hydroxyproline, O5-glucosylgalactosyl-L-hydroxylysine}, col-115(22-1604) {3 x (2S,4R)-4-hydroxyproline, (2S,3S)-3-hydroxyproline, O5-glucosylgalactosyl-L-hydroxylysine}
  3x4Hyp-3Hyp-GlcGalHyl-COL16A1 (col-99): with 3 x (2S,4R)-4-hydroxyproline, (2S,3S)-3-hydroxyproline, O5-glucosylgalactosyl-L-hydroxylysine
  Homologues of 3x4Hyp-3Hyp-COL16A1 = any of 3x4Hyp-3Hyp-COL16A1 (col-99), let-2 {3 x (2S,4R)-4-hydroxyproline, (2S,3S)-3-hydroxyproline}, col-115(22-1604) {3 x (2S,4R)-4-hydroxyproline, (2S,3S)-3-hydroxyproline}
  3x4Hyp-3Hyp-COL16A1 (col-99): with 3 x (2S,4R)-4-hydroxyproline, (2S,3S)-3-hydroxyproline
  Homologues of 3x4Hyp-GalHyl-COL16A1 = any of 3x4Hyp-GalHyl-COL16A1 (col-99), let-2 {3 x (2S,4R)-4-hydroxyproline, O5-galactosyl-L-hydroxylysine}, col-115(22-1604) {3 x (2S,4R)-4-hydroxyproline, O5-galactosyl-L-hydroxylysine}
  3x4Hyp-GalHyl-COL16A1 (col-99): with 3 x (2S,4R)-4-hydroxyproline, O5-galactosyl-L-hydroxylysine
  Homologues of 3x4Hyp-5Hyl-COL16A1 = any of 3x4Hyp-5Hyl-COL16A1 (col-99), let-2 {3 x (2S,4R)-4-hydroxyproline, (2S,5R)-5-hydroxylysine}, col-115(22-1604) {3 x (2S,4R)-4-hydroxyproline, (2S,5R)-5-hydroxylysine}
  3x4Hyp-5Hyl-COL16A1 (col-99): with 3 x (2S,4R)-4-hydroxyproline, (2S,5R)-5-hydroxylysine
  Homologues of 3x4Hyp-GlcGalHyl-COL16A1 = any of 3x4Hyp-GlcGalHyl-COL16A1 (col-99), let-2 {3 x (2S,4R)-4-hydroxyproline, O5-glucosylgalactosyl-L-hydroxylysine}, col-115(22-1604) {3 x (2S,4R)-4-hydroxyproline, O5-glucosylgalactosyl-L-hydroxylysine}
  3x4Hyp-GlcGalHyl-COL16A1 (col-99): with 3 x (2S,4R)-4-hydroxyproline, O5-glucosylgalactosyl-L-hydroxylysine
  Homologues of 3x4Hyp-COL16A1 = any of 3x4Hyp-COL16A1 (col-99), let-2 {3 x (2S,4R)-4-hydroxyproline}, col-115(22-1604) {3 x (2S,4R)-4-hydroxyproline}
  3x4Hyp-COL16A1 (col-99): with 3 x (2S,4R)-4-hydroxyproline
  Homologues of GalHyl-COL16A1 = any of GalHyl-COL16A1 (col-99), let-2 {O5-galactosyl-L-hydroxylysine}, col-115(22-1604) {O5-galactosyl-L-hydroxylysine}
  GalHyl-COL16A1 (col-99): with O5-galactosyl-L-hydroxylysine
  Homologues of 5Hyl-COL16A1 = any of 5Hyl-COL16A1 (col-99), let-2 {(2S,5R)-5-hydroxylysine}, col-115(22-1604) {(2S,5R)-5-hydroxylysine}
  5Hyl-COL16A1 (col-99): with (2S,5R)-5-hydroxylysine
  Homologues of COL16A1 = any of col-99(22-1604), let-2, col-115(22-1604)
  Homologues of GlcGalHyl-COL16A1 = any of GlcGalHyl-COL16A1 (col-99), let-2 {O5-glucosylgalactosyl-L-hydroxylysine}, col-115(22-1604) {O5-glucosylgalactosyl-L-hydroxylysine}
  GlcGalHyl-COL16A1 (col-99): with O5-glucosylgalactosyl-L-hydroxylysine
  C-linked procollagen type XVIII trimer = complex of 3 Collagen alpha-1(XVIII) chains
  Collagen alpha-1(XVIII) chains = any of Homologues of 3x4Hyp-3Hyp-GalHyl-COL18A1(24-1754), Homologues of 3x4Hyp-3Hyp-5Hyl-COL18A1(24-1754), Homologues of 3x4Hyp-3Hyp-GlcGalHyl-COL18A1(24-1754), Homologues of 3x4Hyp-GalHyl-COL18A1(24-1754), Homologues of 3x4Hyp-5Hyl-COL18A1(24-1754), Homologues of 3x4Hyp-GlcGalHyl-COL18A1(24-1754), Homologues of 3x4Hyp-COL18A1(24-1754), Homologues of GalHyl-COL18A1(24-1754), Homologues of 5Hyl-COL18A1(24-1754), Homologues of COL18A1(24-1754), Homologues of GlcGalHyl-COL18A1(24-1754)
  Homologues of 3x4Hyp-3Hyp-GalHyl-COL18A1(24-1754) = any of 3x4Hyp-3Hyp-GalHyl-COL18A1(24-1754) (col-99), let-2 {3 x (2S,4R)-4-hydroxyproline, (2S,3S)-3-hydroxyproline, O5-galactosyl-L-hydroxylysine}, col-115(24-1754) {3 x (2S,4R)-4-hydroxyproline, (2S,3S)-3-hydroxyproline, O5-galactosyl-L-hydroxylysine}
  3x4Hyp-3Hyp-GalHyl-COL18A1(24-1754) (col-99): with 3 x (2S,4R)-4-hydroxyproline, (2S,3S)-3-hydroxyproline, O5-galactosyl-L-hydroxylysine
  Homologues of 3x4Hyp-3Hyp-5Hyl-COL18A1(24-1754) = any of 3x4Hyp-3Hyp-5Hyl-COL18A1(24-1754) (col-99), let-2 {3 x (2S,4R)-4-hydroxyproline, (2S,3S)-3-hydroxyproline, (2S,5R)-5-hydroxylysine}, col-115(24-1754) {3 x (2S,4R)-4-hydroxyproline, (2S,3S)-3-hydroxyproline, (2S,5R)-5-hydroxylysine}
  3x4Hyp-3Hyp-5Hyl-COL18A1(24-1754) (col-99): with 3 x (2S,4R)-4-hydroxyproline, (2S,3S)-3-hydroxyproline, (2S,5R)-5-hydroxylysine
  Homologues of 3x4Hyp-3Hyp-GlcGalHyl-COL18A1(24-1754) = any of 3x4Hyp-3Hyp-GlcGalHyl-COL18A1(24-1754) (col-99), let-2 {3 x (2S,4R)-4-hydroxyproline, (2S,3S)-3-hydroxyproline, O5-glucosylgalactosyl-L-hydroxylysine}, col-115(24-1754) {3 x (2S,4R)-4-hydroxyproline, (2S,3S)-3-hydroxyproline, O5-glucosylgalactosyl-L-hydroxylysine}
  3x4Hyp-3Hyp-GlcGalHyl-COL18A1(24-1754) (col-99): with 3 x (2S,4R)-4-hydroxyproline, (2S,3S)-3-hydroxyproline, O5-glucosylgalactosyl-L-hydroxylysine
  Homologues of 3x4Hyp-GalHyl-COL18A1(24-1754) = any of 3x4Hyp-GalHyl-COL18A1(24-1754) (col-99), let-2 {3 x (2S,4R)-4-hydroxyproline, O5-galactosyl-L-hydroxylysine}, col-115(24-1754) {3 x (2S,4R)-4-hydroxyproline, O5-galactosyl-L-hydroxylysine}
  3x4Hyp-GalHyl-COL18A1(24-1754) (col-99): with 3 x (2S,4R)-4-hydroxyproline, O5-galactosyl-L-hydroxylysine
  Homologues of 3x4Hyp-5Hyl-COL18A1(24-1754) = any of 3x4Hyp-5Hyl-COL18A1(24-1754) (col-99), let-2 {3 x (2S,4R)-4-hydroxyproline, (2S,5R)-5-hydroxylysine}, col-115(24-1754) {3 x (2S,4R)-4-hydroxyproline, (2S,5R)-5-hydroxylysine}
  3x4Hyp-5Hyl-COL18A1(24-1754) (col-99): with 3 x (2S,4R)-4-hydroxyproline, (2S,5R)-5-hydroxylysine
  Homologues of 3x4Hyp-GlcGalHyl-COL18A1(24-1754) = any of 3x4Hyp-GlcGalHyl-COL18A1(24-1754) (col-99), let-2 {3 x (2S,4R)-4-hydroxyproline, O5-glucosylgalactosyl-L-hydroxylysine}, col-115(24-1754) {3 x (2S,4R)-4-hydroxyproline, O5-glucosylgalactosyl-L-hydroxylysine}
  3x4Hyp-GlcGalHyl-COL18A1(24-1754) (col-99): with 3 x (2S,4R)-4-hydroxyproline, O5-glucosylgalactosyl-L-hydroxylysine
  Homologues of 3x4Hyp-COL18A1(24-1754) = any of 3x4Hyp-COL18A1(24-1754) (col-99), let-2 {3 x (2S,4R)-4-hydroxyproline}, col-115(24-1754) {3 x (2S,4R)-4-hydroxyproline}
  3x4Hyp-COL18A1(24-1754) (col-99): with 3 x (2S,4R)-4-hydroxyproline
  Homologues of GalHyl-COL18A1(24-1754) = any of GalHyl-COL18A1(24-1754) (col-99), let-2 {O5-galactosyl-L-hydroxylysine}, col-115(24-1754) {O5-galactosyl-L-hydroxylysine}
  GalHyl-COL18A1(24-1754) (col-99): with O5-galactosyl-L-hydroxylysine

These steps make up the pathway: Collagen biosynthesis and modifying enzymes
Reactome R-CEL-1650814; GO: collagen fibril organization (GO:0030199)